Clusters of the STRING functional association network
Organism: Phaseolus vulgaris

Mixed, incl. UBX domain, and VCP-NPL4-UFD1 AAA ATPase complex: V7AID5_PHAVU, V7AJN0_PHAVU, V7AL26_PHAVU, V7AQR8_PHAVU, V7ATB4_PHAVU, V7ATH9_PHAVU, V7AZC8_PHAVU, V7B5L4_PHAVU, V7B8Y3_PHAVU, V7BAX9_PHAVU, V7BCB5_PHAVU, V7BIL6_PHAVU, V7BNZ4_PHAVU, V7BQ67_PHAVU, V7BRK8_PHAVU, V7BSY8_PHAVU, V7BZG4_PHAVU, V7C5K9_PHAVU, V7C7Z7_PHAVU, V7CEC0_PHAVU, V7CG32_PHAVU, V7CHK0_PHAVU, V7CIM3_PHAVU, V7CQC8_PHAVU, V7CT21_PHAVU, V7CWB0_PHAVU, V7D1G5_PHAVU, PHAVU_L002400g
VCP-NPL4-UFD1 AAA ATPase complex, and UBX domain: V7AID5_PHAVU, V7AJN0_PHAVU, V7AQR8_PHAVU, V7ATH9_PHAVU, V7AZC8_PHAVU, V7B8Y3_PHAVU, V7BAX9_PHAVU, V7BIL6_PHAVU, V7BNZ4_PHAVU, V7BRK8_PHAVU, V7BSY8_PHAVU, V7C5K9_PHAVU, V7C7Z7_PHAVU, V7CEC0_PHAVU, V7CHK0_PHAVU, V7CQC8_PHAVU, V7CT21_PHAVU, V7D1G5_PHAVU
Ufd1-like, Nn domain, and Ovarian tumor domain proteases: V7AID5_PHAVU, V7ATH9_PHAVU, V7AZC8_PHAVU, V7B8Y3_PHAVU, V7BRK8_PHAVU, V7C5K9_PHAVU, V7C7Z7_PHAVU, V7CHK0_PHAVU, V7CT21_PHAVU, V7D1G5_PHAVU
Ufd1-like, Nn domain, and UAS: V7ATH9_PHAVU, V7C5K9_PHAVU, V7CHK0_PHAVU, V7CT21_PHAVU, V7D1G5_PHAVU
SEP domain, and AAA ATPase, CDC48 family: V7AJN0_PHAVU, V7BAX9_PHAVU, V7BIL6_PHAVU, V7BNZ4_PHAVU, V7BSY8_PHAVU, V7CEC0_PHAVU, V7CQC8_PHAVU
Ubiquilin, and Ubiquitin elongating factor core: V7ATB4_PHAVU, V7BQ67_PHAVU, V7BZG4_PHAVU, V7CG32_PHAVU, V7CIM3_PHAVU
Cytosolic small ribosomal subunit, and Zinc-binding ribosomal protein: U5U2I1_PHAVU, V7AE69_PHAVU, V7AML9_PHAVU, V7APY2_PHAVU, V7AS46_PHAVU, V7AVC2_PHAVU, V7AZ27_PHAVU, V7B091_PHAVU, V7B792_PHAVU, V7BB27_PHAVU, V7BBU7_PHAVU, V7BFA0_PHAVU, V7BG07_PHAVU, V7BJF1_PHAVU, V7BL29_PHAVU, V7BLY3_PHAVU, V7BME5_PHAVU, V7BR05_PHAVU, V7BS67_PHAVU, V7BS99_PHAVU, V7BSX9_PHAVU, V7C1X6_PHAVU, V7C884_PHAVU, V7C9U3_PHAVU, V7CAI0_PHAVU, V7CBZ7_PHAVU, V7CE67_PHAVU, V7CFR2_PHAVU, V7CGG5_PHAVU, V7CGW4_PHAVU, V7CJZ8_PHAVU, V7CLH4_PHAVU, V7CSS1_PHAVU, V7CSW5_PHAVU, V7CX13_PHAVU, V7D0H1_PHAVU, V7D161_PHAVU
Mixed, incl. Derlin, and Positive regulation of plant-type hypersensitive response: V7AXU6_PHAVU, V7BP42_PHAVU, V7BS02_PHAVU, V7BUK1_PHAVU, V7BUK5_PHAVU, V7C640_PHAVU, V7CGF4_PHAVU, V7CI66_PHAVU, V7CM11_PHAVU, V7CPZ0_PHAVU, V7CQZ1_PHAVU, V7CRD5_PHAVU
Derlin, and MRH domain: V7AXU6_PHAVU, V7BP42_PHAVU, V7BUK5_PHAVU, V7CPZ0_PHAVU, V7CQZ1_PHAVU
Mixed, incl. Methyltransferase-like protein 22, and Crossover junction endodeoxyribonuclease activity: V7AHG4_PHAVU, V7BSC4_PHAVU, V7BWB1_PHAVU, V7BYX4_PHAVU, V7CBH5_PHAVU
Cytosolic small ribosomal subunit, and Zinc-binding ribosomal protein: V7AE69_PHAVU, V7AML9_PHAVU, V7APY2_PHAVU, V7AS46_PHAVU, V7AVC2_PHAVU, V7AZ27_PHAVU, V7B091_PHAVU, V7B792_PHAVU, V7BB27_PHAVU, V7BBU7_PHAVU, V7BFA0_PHAVU, V7BG07_PHAVU, V7BJF1_PHAVU, V7BL29_PHAVU, V7BLY3_PHAVU, V7BME5_PHAVU, V7BR05_PHAVU, V7BS67_PHAVU, V7BS99_PHAVU, V7BSX9_PHAVU, V7C884_PHAVU, V7C9U3_PHAVU, V7CAI0_PHAVU, V7CBZ7_PHAVU, V7CFR2_PHAVU, V7CGG5_PHAVU, V7CGW4_PHAVU, V7CLH4_PHAVU, V7CSW5_PHAVU, V7CX13_PHAVU, V7D0H1_PHAVU, V7D161_PHAVU
E3 ubiquitin-protein ligase RNF5/RNF185-like: V7ATB8_PHAVU, V7AYS4_PHAVU, V7BWZ6_PHAVU, V7CIZ7_PHAVU, V7CKE4_PHAVU
This family contains the breast cancer tumour suppressor BRCA2-interacting protein DSS1 and its homologue SEM1, both of which are short acidic proteins. DSS1 has been shown to be a conserved component of the Rae1 mediated mRNA export pathway in ..., and SAC3/GANP/THP3, conserved domain: V7AJY7_PHAVU, V7AZN2_PHAVU, V7BA50_PHAVU, V7BN67_PHAVU, V7CBE8_PHAVU, V7CVA2_PHAVU
E3 ubiquitin ligase RBR family, and Probable transposase, Ptta/En/Spm, plant: V7AEB9_PHAVU, V7AHB9_PHAVU, V7AHY4_PHAVU, V7ANY1_PHAVU, V7AP66_PHAVU, V7ARF0_PHAVU, V7ARX8_PHAVU, V7AV70_PHAVU, V7B7W9_PHAVU, V7BAK5_PHAVU, V7BL88_PHAVU, V7BR43_PHAVU, V7BZ86_PHAVU, V7CAW9_PHAVU, V7CJB6_PHAVU, V7CTU0_PHAVU, V7CUB6_PHAVU
Cytosolic small ribosomal subunit, and Zinc-binding ribosomal protein: V7AE69_PHAVU, V7APY2_PHAVU, V7AS46_PHAVU, V7AVC2_PHAVU, V7AZ27_PHAVU, V7B091_PHAVU, V7B792_PHAVU, V7BB27_PHAVU, V7BBU7_PHAVU, V7BFA0_PHAVU, V7BG07_PHAVU, V7BJF1_PHAVU, V7BL29_PHAVU, V7BME5_PHAVU, V7BS67_PHAVU, V7BS99_PHAVU, V7BSX9_PHAVU, V7C884_PHAVU, V7C9U3_PHAVU, V7CAI0_PHAVU, V7CBZ7_PHAVU, V7CFR2_PHAVU, V7CGG5_PHAVU, V7CGW4_PHAVU, V7CLH4_PHAVU, V7CSW5_PHAVU, V7D0H1_PHAVU
E3 ubiquitin ligase RBR family, and Positive regulation of proteasomal ubiquitin-dependent protein catabolic process: V7AEB9_PHAVU, V7ANY1_PHAVU, V7AP66_PHAVU, V7ARX8_PHAVU, V7B7W9_PHAVU, V7BAK5_PHAVU, V7BL88_PHAVU, V7BR43_PHAVU, V7BZ86_PHAVU, V7CJB6_PHAVU, V7CTU0_PHAVU, V7CUB6_PHAVU
E3 ubiquitin ligase RBR family: V7AP66_PHAVU, V7ARX8_PHAVU, V7BZ86_PHAVU, V7CJB6_PHAVU, V7CTU0_PHAVU
Cytosolic small ribosomal subunit, and Zinc-binding ribosomal protein: V7AE69_PHAVU, V7AS46_PHAVU, V7AVC2_PHAVU, V7AZ27_PHAVU, V7B091_PHAVU, V7B792_PHAVU, V7BB27_PHAVU, V7BG07_PHAVU, V7BL29_PHAVU, V7BME5_PHAVU, V7BS99_PHAVU, V7BSX9_PHAVU, V7C884_PHAVU, V7C9U3_PHAVU, V7CAI0_PHAVU, V7CBZ7_PHAVU, V7CFR2_PHAVU, V7CGG5_PHAVU, V7CGW4_PHAVU, V7CLH4_PHAVU, V7CSW5_PHAVU, V7D0H1_PHAVU
Protein ufmylation: V7AFS4_PHAVU, V7AUP1_PHAVU, V7AYJ5_PHAVU, V7BIG3_PHAVU, V7BYN0_PHAVU, V7CBK6_PHAVU
Mixed, incl. Zinc-binding ribosomal protein, and Ribosomal protein S28e: V7AE69_PHAVU, V7AZ27_PHAVU, V7B091_PHAVU, V7BB27_PHAVU, V7BL29_PHAVU, V7BME5_PHAVU, V7C9U3_PHAVU, V7CBZ7_PHAVU, V7CFR2_PHAVU, V7CGW4_PHAVU, V7CLH4_PHAVU, V7CSW5_PHAVU
Structural constituent of chromatin, and Set1C/COMPASS complex: T2DMX9_PHAVU, T2DNC5_PHAVU, V7ADB2_PHAVU, V7AES3_PHAVU, V7AES7_PHAVU, V7AEW3_PHAVU, V7AF17_PHAVU, V7AFP0_PHAVU, V7AHU2_PHAVU, V7AI73_PHAVU, V7AIQ0_PHAVU, V7AIX2_PHAVU, V7AJ06_PHAVU, V7AJ12_PHAVU, V7AJ24_PHAVU, V7AJ33_PHAVU, V7AJS3_PHAVU, V7AKU7_PHAVU, V7ANV1_PHAVU, V7ARJ5_PHAVU, V7ATK2_PHAVU, V7AZ81_PHAVU, V7B2Z3_PHAVU, V7B360_PHAVU, V7B623_PHAVU, V7BDB6_PHAVU, V7BDQ7_PHAVU, V7BDY4_PHAVU, V7BEQ4_PHAVU, V7BFW2_PHAVU, V7BIH5_PHAVU, V7BIU9_PHAVU, V7BJG7_PHAVU, V7BLB7_PHAVU, V7BLX6_PHAVU, V7BPQ3_PHAVU, V7BRB1_PHAVU, V7BRK7_PHAVU, V7BU23_PHAVU, V7BUT2_PHAVU, V7BWH7_PHAVU, V7BWK2_PHAVU, V7BZ12_PHAVU, V7BZ15_PHAVU, V7BZ61_PHAVU, V7C082_PHAVU, V7C598_PHAVU, V7C946_PHAVU, V7C953_PHAVU, V7CDP5_PHAVU, V7CG30_PHAVU, V7CKQ4_PHAVU, V7CKX6_PHAVU, V7CR35_PHAVU, V7CYK1_PHAVU, V7CZU0_PHAVU, PHAVU_L006100g, V7D0T4_PHAVU, V7D2D6_PHAVU
Nucleosome core, and At5g08430-like: T2DMX9_PHAVU, T2DNC5_PHAVU, V7AES3_PHAVU, V7AES7_PHAVU, V7AF17_PHAVU, V7AFP0_PHAVU, V7AI73_PHAVU, V7AIQ0_PHAVU, V7AJ06_PHAVU, V7AJ12_PHAVU, V7AJ24_PHAVU, V7AJ33_PHAVU, V7AJS3_PHAVU, V7ARJ5_PHAVU, V7BDB6_PHAVU, V7BDQ7_PHAVU, V7BDY4_PHAVU, V7BEQ4_PHAVU, V7BFW2_PHAVU, V7BIH5_PHAVU, V7BIU9_PHAVU, V7BJG7_PHAVU, V7BLB7_PHAVU, V7BLX6_PHAVU, V7BPQ3_PHAVU, V7BRK7_PHAVU, V7BU23_PHAVU, V7BUT2_PHAVU, V7BWH7_PHAVU, V7BZ12_PHAVU, V7BZ15_PHAVU, V7BZ61_PHAVU, V7C082_PHAVU, V7C598_PHAVU, V7C946_PHAVU, V7C953_PHAVU, V7CKQ4_PHAVU, V7CR35_PHAVU, V7CYK1_PHAVU, V7CZU0_PHAVU, PHAVU_L006100g
Nucleosome core, and At5g08430-like: T2DMX9_PHAVU, T2DNC5_PHAVU, V7AES3_PHAVU, V7AES7_PHAVU, V7AF17_PHAVU, V7AFP0_PHAVU, V7AI73_PHAVU, V7AJ06_PHAVU, V7AJ12_PHAVU, V7AJ24_PHAVU, V7AJ33_PHAVU, V7AJS3_PHAVU, V7ARJ5_PHAVU, V7BDB6_PHAVU, V7BDQ7_PHAVU, V7BDY4_PHAVU, V7BEQ4_PHAVU, V7BIH5_PHAVU, V7BIU9_PHAVU, V7BJG7_PHAVU, V7BLB7_PHAVU, V7BLX6_PHAVU, V7BPQ3_PHAVU, V7BRK7_PHAVU, V7BU23_PHAVU, V7BUT2_PHAVU, V7BWH7_PHAVU, V7BZ12_PHAVU, V7BZ15_PHAVU, V7BZ61_PHAVU, V7C082_PHAVU, V7C946_PHAVU, V7CKQ4_PHAVU, V7CYK1_PHAVU, V7CZU0_PHAVU, PHAVU_L006100g
Nucleosome core, and At5g08430-like: T2DMX9_PHAVU, T2DNC5_PHAVU, V7AES3_PHAVU, V7AF17_PHAVU, V7AI73_PHAVU, V7AJ06_PHAVU, V7AJ12_PHAVU, V7AJ24_PHAVU, V7AJ33_PHAVU, V7AJS3_PHAVU, V7ARJ5_PHAVU, V7BDB6_PHAVU, V7BDY4_PHAVU, V7BEQ4_PHAVU, V7BIH5_PHAVU, V7BIU9_PHAVU, V7BLB7_PHAVU, V7BLX6_PHAVU, V7BPQ3_PHAVU, V7BRK7_PHAVU, V7BU23_PHAVU, V7BUT2_PHAVU, V7BZ12_PHAVU, V7BZ15_PHAVU, V7BZ61_PHAVU, V7C082_PHAVU, V7C946_PHAVU, V7CKQ4_PHAVU, V7CYK1_PHAVU, V7CZU0_PHAVU, PHAVU_L006100g
Nucleosome core, and At5g08430-like: T2DNC5_PHAVU, V7AF17_PHAVU, V7AI73_PHAVU, V7AJ12_PHAVU, V7AJ24_PHAVU, V7AJ33_PHAVU, V7AJS3_PHAVU, V7ARJ5_PHAVU, V7BDY4_PHAVU, V7BEQ4_PHAVU, V7BIH5_PHAVU, V7BIU9_PHAVU, V7BLB7_PHAVU, V7BLX6_PHAVU, V7BPQ3_PHAVU, V7BRK7_PHAVU, V7BU23_PHAVU, V7BUT2_PHAVU, V7BZ15_PHAVU, V7BZ61_PHAVU, V7C946_PHAVU, V7CKQ4_PHAVU, V7CYK1_PHAVU, V7CZU0_PHAVU, PHAVU_L006100g
Nucleosome core, and Histone H3: T2DNC5_PHAVU, V7AF17_PHAVU, V7AI73_PHAVU, V7AJ12_PHAVU, V7AJ24_PHAVU, V7AJS3_PHAVU, V7ARJ5_PHAVU, V7BDY4_PHAVU, V7BEQ4_PHAVU, V7BIH5_PHAVU, V7BIU9_PHAVU, V7BLB7_PHAVU, V7BLX6_PHAVU, V7BPQ3_PHAVU, V7BRK7_PHAVU, V7BU23_PHAVU, V7BZ61_PHAVU, V7C946_PHAVU, V7CKQ4_PHAVU, V7CYK1_PHAVU
Condensation of Prophase Chromosomes, and Histone H3/CENP-A: V7AI73_PHAVU, V7ARJ5_PHAVU, V7BDY4_PHAVU, V7BEQ4_PHAVU, V7BIH5_PHAVU, V7BIU9_PHAVU, V7BLB7_PHAVU, V7BLX6_PHAVU, V7BU23_PHAVU, V7BZ61_PHAVU, V7C946_PHAVU, V7CKQ4_PHAVU, V7CYK1_PHAVU
Mixed, incl. HMGB9-like, ARID/BRIGHT DNA binding domain, and Histone H4: V7AI73_PHAVU, V7BDY4_PHAVU, V7BIU9_PHAVU, V7C946_PHAVU, V7CYK1_PHAVU
Zinc-binding ribosomal protein, and Cytosolic small ribosomal subunit: V7AE69_PHAVU, V7B091_PHAVU, V7C9U3_PHAVU, V7CBZ7_PHAVU, V7CFR2_PHAVU, V7CGW4_PHAVU, V7CLH4_PHAVU
Mixed, incl. Methylated histone binding, and COMM domain-containing protein 9: V7ADB2_PHAVU, V7AEW3_PHAVU, V7AHU2_PHAVU, V7AIX2_PHAVU, V7AKU7_PHAVU, V7ATK2_PHAVU, V7AZ81_PHAVU, V7B2Z3_PHAVU, V7B360_PHAVU, V7B623_PHAVU, V7BRB1_PHAVU, V7BWK2_PHAVU, V7CDP5_PHAVU, V7CG30_PHAVU, V7CKX6_PHAVU, V7D2D6_PHAVU
Mixed, incl. Retinoblastoma-binding protein 5/Swd1, and B30.2/SPRY domain: V7ADB2_PHAVU, V7AEW3_PHAVU, V7AKU7_PHAVU, V7B2Z3_PHAVU, V7B360_PHAVU, V7B623_PHAVU, V7BRB1_PHAVU, V7CDP5_PHAVU, V7CG30_PHAVU, V7CKX6_PHAVU
Retinoblastoma-binding protein 5/Swd1, and B30.2/SPRY domain: V7ADB2_PHAVU, V7AKU7_PHAVU, V7BRB1_PHAVU, V7CG30_PHAVU, V7CKX6_PHAVU
Transcriptional Regulation by E2F6, and Histone methyltransferase activity (H3-K27 specific): V7AEP5_PHAVU, V7AGR3_PHAVU, V7AM08_PHAVU, V7AUI8_PHAVU, V7AWG2_PHAVU, V7B093_PHAVU, V7B4Z4_PHAVU, V7BEG5_PHAVU, V7BEU3_PHAVU, V7BF95_PHAVU, V7BFC6_PHAVU, V7BFV1_PHAVU, V7BG95_PHAVU, V7BGX9_PHAVU, V7BH22_PHAVU, V7BH63_PHAVU, V7BHT5_PHAVU, V7BJE7_PHAVU, V7BK98_PHAVU, V7BLI1_PHAVU, V7BUY9_PHAVU, V7BXM4_PHAVU, V7BYM3_PHAVU, V7C3G3_PHAVU, V7C4D4_PHAVU, V7CHV4_PHAVU, V7CI42_PHAVU, V7CIP7_PHAVU, V7CJ30_PHAVU, V7CNF5_PHAVU, V7CUU2_PHAVU, V7CWD5_PHAVU, V7D103_PHAVU
Transcriptional Regulation by E2F6, and Histone methyltransferase activity (H3-K27 specific): V7AEP5_PHAVU, V7AGR3_PHAVU, V7BEG5_PHAVU, V7BEU3_PHAVU, V7BF95_PHAVU, V7BFC6_PHAVU, V7BFV1_PHAVU, V7BG95_PHAVU, V7BGX9_PHAVU, V7BH22_PHAVU, V7BH63_PHAVU, V7BHT5_PHAVU, V7BK98_PHAVU, V7BUY9_PHAVU, V7BYM3_PHAVU, V7C3G3_PHAVU, V7CHV4_PHAVU, V7CI42_PHAVU, V7CIP7_PHAVU, V7CJ30_PHAVU, V7CNF5_PHAVU, V7CWD5_PHAVU, V7D103_PHAVU
Regulation of PTEN gene transcription, and Histone methyltransferase activity (H3-K27 specific): V7AEP5_PHAVU, V7BEG5_PHAVU, V7BEU3_PHAVU, V7BF95_PHAVU, V7BFC6_PHAVU, V7BFV1_PHAVU, V7BGX9_PHAVU, V7BH63_PHAVU, V7BHT5_PHAVU, V7BK98_PHAVU, V7BYM3_PHAVU, V7CHV4_PHAVU, V7CI42_PHAVU, V7CIP7_PHAVU, V7CJ30_PHAVU, V7CNF5_PHAVU, V7D103_PHAVU
Regulation of PTEN gene transcription, and CXC domain: V7AEP5_PHAVU, V7BF95_PHAVU, V7BFC6_PHAVU, V7BFV1_PHAVU, V7BHT5_PHAVU, V7BYM3_PHAVU, V7CHV4_PHAVU, V7CI42_PHAVU, V7CIP7_PHAVU, V7CNF5_PHAVU, V7D103_PHAVU
Mixed, incl. CXC domain, and Polycomb protein, VEFS-Box: V7BFV1_PHAVU, V7BHT5_PHAVU, V7BYM3_PHAVU, V7CNF5_PHAVU, V7D103_PHAVU
Chromo shadow domain, and CHD subfamily II, SANT-like domain: V7AM08_PHAVU, V7AUI8_PHAVU, V7AWG2_PHAVU, V7BLI1_PHAVU, V7C4D4_PHAVU, V7CUU2_PHAVU
DNA replication-dependent chromatin assembly, and ESC/E(Z) complex: V7AUS2_PHAVU, V7AXI4_PHAVU, V7B2P5_PHAVU, V7B4A8_PHAVU, V7B7P1_PHAVU, V7B7P9_PHAVU, V7BYG7_PHAVU, V7BZP2_PHAVU, V7CFE4_PHAVU, V7CNX0_PHAVU
CAF-1 complex, and Histone chaperone ASF1-like: V7AXI4_PHAVU, V7B4A8_PHAVU, V7BYG7_PHAVU, V7BZP2_PHAVU, V7CNX0_PHAVU
